MapMan bin: Protein biosynthesis > organelle machinery > mitochondrial ribosome > large ribosomal subunit proteome > component mtRPL24
Species: Davidia involucrata
Database: MapMan bin assignment (PLAZA 5.0)
Identifier: 17.7.1.1.23
Parent bin: Protein biosynthesis > organelle machinery > mitochondrial ribosome > large ribosomal subunit proteome

Genes assigned to this bin (2):
- Dinv32905
- Dinv34779
